Organism: Streptomyces roseus. Proteins placed by automatic annotation (unreviewed entries).

Member: enoyl-[acyl-carrier-protein] reductase (NADH) (EC 1.3.1.9). Genes: ACS04_13255 (A0A0J6XRN1)
  a 2,3-saturated acyl-[ACP] + NAD(+) = a (2E)-enoyl-[ACP] + NADH + H(+) [RHEA:10240]

Pathway: mycolic acid biosynthesis (lipid metabolism) in Streptomyces roseus.
